Phenylalanine metabolism - Bdellovibrio bacteriopascens
KEGG pathway bdv00360
Organism: Bdellovibrio bacteriopascens (Prokaryotes > Bacteria > Bdellovibrionota > Bdellovibrio)
Genes are placed on KEGG's reference pathway by orthology. The organism may not use every step.
Only part of this genome's gene assignments is listed here.
Class: Metabolism > Amino acid metabolism

## Reactions
- Phenylpyruvate <=> L-Phenylalanine. L-Phenylalanine + 2-Oxoglutarate <=> Phenylpyruvate + L-Glutamate (R00694, EC 2.6.1.9). Catalysed by histidinol-phosphate aminotransferase: hisC (QJS83_12290).
